Nitrogen metabolism - Bacteroides salyersiae
KEGG pathway bsal00910
Organism: Bacteroides salyersiae (Prokaryotes > Bacteria > Bacteroidota > Bacteroides)
Genes are placed on KEGG's reference pathway by orthology. The organism may not use every step.
Only part of this genome's gene assignments is listed here.
Class: Metabolism > Energy metabolism

## Reactions
Nitrite => Ammonia. Ammonia + 2 H2O + 6 Ferricytochrome c <=> Nitrite + 6 Ferrocytochrome c + 6 H+ (R05712, EC 1.7.2.2). Catalysed by nitrite reductase (cytochrome c-552): nrfA (K6V25_10715).
Ammonia => L-Glutamine. ATP + L-Glutamate + Ammonia <=> ADP + Orthophosphate + L-Glutamine (R00253, EC 6.3.1.2). Catalysed by glutamine synthetase: K6V25_09370, K6V25_12765, K6V25_14985.
L-Glutamate <=> Ammonia. L-Glutamate + NADP+ + H2O <=> 2-Oxoglutarate + Ammonia + NADPH + H+ (R00248, EC 1.4.1.13, 1.4.1.4). Catalysed by glutamate dehydrogenase (NADP+): K6V25_20315, gdhA (K6V25_20335); glutamate synthase (NADPH) large chain: gltB (K6V25_12815); glutamate synthase (NADPH) small chain: K6V25_09200, K6V25_12810.
L-Glutamine => L-Glutamate. 2 L-Glutamate + NADP+ <=> L-Glutamine + 2-Oxoglutarate + NADPH + H+ (R00114, EC 1.4.1.13). Catalysed by glutamate synthase (NADPH) large chain: gltB; glutamate synthase (NADPH) small chain: K6V25_09200, K6V25_12810.
CO2 => HCO3-. HCO3- + H+ <=> CO2 + H2O (R10092, EC 4.2.1.1). Catalysed by carbonic anhydrase: K6V25_19415.
Hydroxylamine => Ammonia. Ammonia + NAD+ + H2O <=> Hydroxylamine + NADH + H+ (R00143, EC 1.7.99.1). Catalysed by hydroxylamine reductase: hcp (K6V25_14200).
